One subsystem of EMBL GEMs Rhodococcus rhodnii NBRC 100604, a genome-scale metabolic model of Rhodococcus rhodnii NBRC 100604: 21 reactions and 22 genes.
The model file names no subsystems; reactions are grouped by the subsystem or pathway that their identifiers have in BiGG, VMH, KEGG or MetaCyc, so a group may be only a fragment of its pathway.

- L-Aspartate + GTP + IMP -> N6-(1,2-Dicarboxyethyl)-AMP + GDP + 2 H+ + Phosphate in the cytosol. Adenylosuccinate synthase (EC 6.3.4.4), encoded by WP_010837554.1.
- N6-(1,2-Dicarboxyethyl)-AMP <-> AMP + Fumarate in the cytosol. Adenylsuccinate lyase (EC 4.3.2.2), encoded by WP_010840248.1.
- (S)-2-[5-Amino-1-(5-phospho-D-ribosyl)imidazole-4-carboxamido]succinate <-> 5-Amino-1-(5-Phospho-D-ribosyl)imidazole-4-carboxamide + Fumarate in the cytosol. Adenylosuccinate lyase (EC 4.3.2.2), encoded by WP_010840248.1.
- 10-Formyltetrahydrofolate + 5-Amino-1-(5-Phospho-D-ribosyl)imidazole-4-carboxamide <-> 5-Formamido-1-(5-phospho-D-ribosyl)imidazole-4-carboxamide + 5,6,7,8-Tetrahydrofolate in the cytosol. Phosphoribosylaminoimidazolecarboxamide formyltransferase (EC 2.1.2.3), encoded by WP_040774614.1.
- H2O + IMP <-> 5-Formamido-1-(5-phospho-D-ribosyl)imidazole-4-carboxamide in the cytosol. IMP cyclohydrolase (EC 3.5.4.10), encoded by WP_040774614.1.
- 10-Formyltetrahydrofolate + N1-(5-Phospho-D-ribosyl)glycinamide <-> N2-Formyl-N1-(5-phospho-D-ribosyl)glycinamide + H+ + 5,6,7,8-Tetrahydrofolate in the cytosol. Phosphoribosylglycinamide formyltransferase (EC 2.1.2.2), encoded by WP_081634219.1.
- ATP + N2-Formyl-N1-(5-phospho-D-ribosyl)glycinamide + L-Glutamine + H2O -> ADP + 2-(Formamido)-N1-(5-phospho-D-ribosyl)acetamidine + L-Glutamate + H+ + Phosphate in the cytosol. Phosphoribosylformylglycinamidine synthase (EC 6.3.5.3), encoded by WP_010840220.1 and WP_010840227.1.
- ATP + 2-(Formamido)-N1-(5-phospho-D-ribosyl)acetamidine -> ADP + 5-amino-1-(5-phospho-D-ribosyl)imidazole + 2 H+ + Phosphate in the cytosol. Phosphoribosylaminoimidazole synthase (EC 6.3.3.1), encoded by WP_040775430.1.
- L-Aspartate + Carbamoyl phosphate -> N-Carbamoyl-L-aspartate + H+ + Phosphate in the cytosol. Aspartate carbamoyltransferase (EC 2.1.3.2), encoded by WP_010838878.1.
- (S)-Dihydroorotate + H2O <-> N-Carbamoyl-L-aspartate + H+ in the cytosol. Dihydroorotase (EC 3.5.2.3), encoded by WP_010838879.1.
- ATP + L-Glutamine + H2O + UTP -> ADP + CTP + L-Glutamate + 2 H+ + Phosphate in the cytosol. CTP synthase (glutamine) (EC 6.3.4.2), encoded by WP_010836377.1.
- (S)-Dihydroorotate + Ubiquinone-8 -> Orotate + Ubiquinol-8 in the cytosol. Dihydoorotic acid dehydrogenase (quinone8), encoded by WP_010836327.1.
- Orotidine 5'-phosphate + Diphosphate <-> Orotate + 5-Phospho-alpha-D-ribose 1-diphosphate in the cytosol. Orotate phosphoribosyltransferase (EC 2.4.2.10), encoded by WP_010838137.1.
- L-Glutamine + H2O + 5-Phospho-alpha-D-ribose 1-diphosphate -> L-Glutamate + Diphosphate + 5-Phospho-beta-D-ribosylamine in the cytosol. Glutamine phosphoribosyldiphosphate amidotransferase (EC 2.4.2.14), encoded by WP_010836194.1 or WP_010840216.1.
- ATP + Glycine + 5-Phospho-beta-D-ribosylamine <-> ADP + N1-(5-Phospho-D-ribosyl)glycinamide + H+ + Phosphate in the cytosol. Phosphoribosylglycinamide synthase (EC 6.3.4.13), encoded by WP_010840258.1.
- ATP + Formate + N1-(5-Phospho-D-ribosyl)glycinamide -> ADP + N2-Formyl-N1-(5-phospho-D-ribosyl)glycinamide + H+ + Phosphate in the cytosol. GAR transformylase-T (EC 2.1.2.-), encoded by WP_010839441.1.
- (S)-Dihydroorotate + Menaquinone 8 -> Menaquinol 8 + Orotate in the cytosol. Dihydroorotic acid (menaquinone-8), encoded by WP_010836327.1.
- H2O + IMP + NAD+ -> H+ + NADH + Xanthosine 5'-phosphate in the cytosol. IMP dehydrogenase (EC 1.1.1.205), encoded by WP_010839372.1 and WP_010839373.1 and WP_010839682.1.
- ATP + L-Glutamine + H2O + Xanthosine 5'-phosphate -> AMP + L-Glutamate + GMP + 2 H+ + Diphosphate in the cytosol. GMP synthase (EC 6.3.5.2), encoded by WP_040774467.1.
- H+ + Orotidine 5'-phosphate -> CO2 + UMP in the cytosol. Orotidine-5'-phosphate decarboxylase (EC 4.1.1.23), encoded by WP_010838883.1.
- 5-amino-1-(5-phospho-D-ribosyl)imidazole-4-carboxylate + L-Aspartate + ATP -> (S)-2-[5-Amino-1-(5-phospho-D-ribosyl)imidazole-4-carboxamido]succinate + ADP + H+ + Phosphate in the cytosol. Phosphoribosylaminoimidazolesuccinocarboxamide synthase (EC 6.3.2.6), encoded by WP_010840239.1.

Subsystem: Purine and Pyrimidine Biosynthesis